Pathway: RNA degradation - Sciurus carolinensis (gray squirrel)
KEGG pathway ncar03018
Organism: Sciurus carolinensis (gray squirrel) (Eukaryotes > Animals > Mammals > Rodents)
Derived from the reference map by orthology, which does not show that the pathway is active here.
Class: Genetic Information Processing > Folding, sorting and degradation

The correct processing, quality control and turnover of cellular RNA molecules are critical to many aspects in the expression of genetic information. In eukaryotes, two major pathways of mRNA decay exist and both pathways are initiated by poly(A) shortening of the mRNA. In the 5' to 3' pathway, this is followed by decapping which then permits the 5' to 3' exonucleolytic degradation of transcripts. In the 3' to 5' pathway, the exosome, a large multisubunit complex, plays a key role. The exosome exists in archaeal cells, too. In bacteria, endoribonuclease E, a key enzyme involved in RNA decay and processing, organizes a protein complex called degradosome. RNase E or R interacts with the phosphate-dependent exoribonuclease polynucleotide phosphorylase, DEAD-box helicases, and additional factors in the RNA-degrading complex.

## Interactions and regulation (reference wiring, genes placed by orthology)
* Pan2 binds Pan3.
* Pabpc5 group (Pabpc5, Pabpc1l, Pabpc1, Pabpc4, Pabpc4l, 124972049 [PABPC], 124972101 [PABPC], 124973908 [PABPC]) binds Btg4 group (Btg4, Btg2, Tob1, Tob2, Btg1, Btg3).
* Pabpc5 group activates Pan3 by binding.
* Pabpc5 group activates Cnot7 group (Cnot7, Cnot8, 124964796 [CNOT7_8], 124975500 [CNOT7_8], 124975806 [CNOT7_8], 124990781 [CNOT7_8]).

## Genes
* Btg4 (124958068): protein Tob/BTG [K14443]
* Patl1 (124958798): DNA topoisomerase 2-associated protein PAT1 [K12617]
* Ddx6 (124958895): probable ATP-dependent RNA helicase DDX6 [K12614; EC 5.6.2.7]
* Dcps (124960416): m7GpppX diphosphatase [K12584; EC 3.6.1.59]
* Pfkp (124961595): ATP-dependent 6-phosphofructokinase, platelet type isoform X1 [K00850; EC 2.7.1.11]
* Btg2 (124962189): protein Tob/BTG [K14443]
* C1d (124963143): exosome complex protein LRP1 [K12592]
* Pnpt1 (124963303): polyribonucleotide nucleotidyltransferase 1, mitochondrial isoform X1 [K00962; EC 2.7.7.8]
* Exosc3 (124964277): exosome complex component RRP40 [K03681]
* 124964796: CCR4-NOT transcription complex subunit 7/8 [K12581]
* Zcchc7 (124964891): protein AIR1/2 [K12597]
* Exosc2 (124965035): exosome complex component RRP4 [K03679]
* Exosc6 (124966474): exosome complex component MTR3 [K12587]
* Tent4b (124966702): terminal nucleotidyltransferase 4B isoform X1 [K03514; EC 2.7.7.19]
* Mphosph6 (124966921): M-phase phosphoprotein 6, animal type [K12593]
* Cnot3 (124967137): CCR4-NOT transcription complex subunit 3 [K12580]
* Exosc5 (124967405): exosome complex component RRP46 [K12590]
* Edc4 (124967470): enhancer of mRNA-decapping protein 4 [K12616]
* Cnot1 (124967522): CCR4-NOT transcription complex subunit 1 [K12604]
* Exosc7 (124967854): exosome complex component RRP42 [K12589]
* Dcp1a (124968361): mRNA-decapping enzyme 1A isoform X1 [K12610; EC 3.-.-.-]
* Lsm4 (124968512): U6 snRNA-associated Sm-like protein LSm4 [K12623]
* Lsm7 (124968654): U6 snRNA-associated Sm-like protein LSm7 [K12626]
* Cnot10 (124969315): CCR4-NOT transcription complex subunit 10 [K12607]
* Parn (124969807): poly(A)-specific ribonuclease PARN isoform X1 [K01148; EC 3.1.13.4]
* Lsm3 (124971053): U6 snRNA-associated Sm-like protein LSm3 [K12622]
* Pabpc5 (124971933): polyadenylate-binding protein [K13126]
* 124972049: polyadenylate-binding protein [K13126]
* 124972101: polyadenylate-binding protein [K13126]
* 124973908: polyadenylate-binding protein [K13126]
* 124975500: CCR4-NOT transcription complex subunit 7/8 [K12581]
* Skic8 (124975667): WD repeat-containing protein 61 [K12602]
* 124975806: CCR4-NOT transcription complex subunit 7/8 [K12581]
* Xrn2 (124976899): 5'-3' exoribonuclease 2 isoform X1 [K12619; EC 3.1.13.-]
* Edc3 (124977053): enhancer of mRNA-decapping protein 3 [K12615]
* 124977068: U6 snRNA-associated Sm-like protein LSm8 [K12627]
* Dis3l (124977989): DIS3-like exonuclease 1 [K18681; EC 3.1.13.-]
* Pabpc1l (124978257): polyadenylate-binding protein [K13126]
* Cnot9 (124979009): CCR4-NOT transcription complex subunit 9 [K12606]
* 124979214: U6 snRNA-associated Sm-like protein LSm5 [K12624]
* 124979520: U6 snRNA-associated Sm-like protein LSm3 [K12622]
* Hspd1 (124979639): 60 kDa heat shock protein, mitochondrial [K04077; EC 5.6.1.7]
* 124979988: 60 kDa heat shock protein, mitochondrial-like [K04077; EC 5.6.1.7]
* Eno3 (124980464): beta-enolase isoform X1 [K01689; EC 4.2.1.11]
* Tob1 (124981038): protein Tob/BTG [K14443]
* 124981973: ATP-dependent 6-phosphofructokinase, muscle type [K00850; EC 2.7.1.11]
* Dcp1b (124982083): mRNA-decapping enzyme 1B [K12611; EC 3.-.-.-]
* 124982441: U6 snRNA-associated Sm-like protein LSm5 [K12624]
* Cnot7 (124982612): CCR4-NOT transcription complex subunit 7/8 [K12581]
* Pan2 (124982635): PAN2-PAN3 deadenylation complex catalytic subunit PAN2 isoform X1 [K12571; EC 3.1.13.4]
* Tob2 (124983032): protein Tob/BTG [K14443]
* Cnot2 (124983049): CCR4-NOT transcription complex subunit 2 [K12605]
* Lsm1 (124983113): U6 snRNA-associated Sm-like protein LSm1 [K12620]
* Btg1 (124983135): protein Tob/BTG [K14443]
* 124983325: U6 snRNA-associated Sm-like protein LSm5 [K12624]
* Eno2 (124984042): gamma-enolase [K01689; EC 4.2.1.11]
* Pan3 (124984529): PAB-dependent poly(A)-specific ribonuclease subunit 3 [K12572]
* Exosc8 (124984547): exosome complex component RRP43 [K12586]
* Pabpc1 (124984735): polyadenylate-binding protein [K13126]
* Dis3 (124984835): exosome complex exonuclease DIS3/RRP44 [K12585; EC 3.1.13.-]
* Exosc1 (124984999): exosome complex component CSL4 [K07573]
* 124985294: U6 snRNA-associated Sm-like protein LSm1 [K12620]
* Skic3 (124986338): superkiller protein 3 [K12600]
* Tent4a (124986761): LOW QUALITY PROTEIN: terminal nucleotidyltransferase 4A-like [K03514; EC 2.7.7.19]
* Hspa9 (124986820): stress-70 protein, mitochondrial [K04043]
* Mtrex (124987058): exosome RNA helicase MTR4 [K12598; EC 5.6.2.6]
* Dcp2 (124987443): m7GpppN-mRNA hydrolase isoform X1 [K12613; EC 3.6.1.62]
* Cnot8 (124987553): CCR4-NOT transcription complex subunit 7/8 [K12581]
* Cnot6 (124987609): CCR4-NOT transcription complex subunit 6 isoform X1 [K12603; EC 3.1.13.4]
* Lsm2 (124988635): U6 snRNA-associated Sm-like protein LSm2 [K12621]
* 124988821: M-phase phosphoprotein 6, animal type [K12593]
* Pnldc1 (124989047): poly(A)-specific ribonuclease PNLDC1 [K01148; EC 3.1.13.4]
* 124989534: U6 snRNA-associated Sm-like protein LSm8 [K12627]
* 124989792: LOW QUALITY PROTEIN: alpha-enolase-like [K01689; EC 4.2.1.11]
* Cnot4 (124990314): LOW QUALITY PROTEIN: CCR4-NOT transcription complex subunit 4-like [K10643; EC 2.3.2.27]
* Eno1 (124990458): alpha-enolase isoform X1 [K01689; EC 4.2.1.11]
* 124990781: CCR4-NOT transcription complex subunit 7/8 [K12581]
* Lsm8 (124991096): U6 snRNA-associated Sm-like protein LSm8 [K12627]
* Pabpc4 (124991369): polyadenylate-binding protein [K13126]
* Exosc10 (124991938): exosome complex exonuclease RRP6 [K12591; EC 3.1.13.-]
* Lsm5 (124991969): U6 snRNA-associated Sm-like protein LSm5 [K12624]
* Pfkl (124992452): ATP-dependent 6-phosphofructokinase, liver type [K00850; EC 2.7.1.11]
* Xrn1 (124992546): 5'-3' exoribonuclease 1 [K12618; EC 3.1.13.-]
* Btg3 (124992580): protein Tob/BTG [K14443]
* Dhx36 (124992699): ATP-dependent DNA/RNA helicase DHX36 [K14442; EC 5.6.2.6]
* 124992878: U8 snoRNA-decapping enzyme isoform X1 [K16855; EC 3.6.1.62, 3.6.1.64]
* 124993228: U8 snoRNA-decapping enzyme-like isoform X1 [K16855; EC 3.6.1.62, 3.6.1.64]
* 124993645: U6 snRNA-associated Sm-like protein LSm5 [K12624]
* Pabpc4l (124994034): polyadenylate-binding protein [K13126]
* Cnot6l (124994240): CCR4-NOT transcription complex subunit 6-like [K12603; EC 3.1.13.4]
* Lsm6 (124994634): U6 snRNA-associated Sm-like protein LSm6 [K12625]
* Exosc4 (124995338): exosome complex component RRP41 [K11600]

## Related pathways
* mRNA surveillance pathway
